Organism: Cyclopterus lumpus. Proteins placed by automatic annotation (unreviewed entries).

Member: aminocarboxymuconate-semialdehyde decarboxylase (EC 4.1.1.45). Genes: acmsd (A0A8C2XL53)
  (2Z,4Z)-2-amino-3-carboxymuconate 6-semialdehyde + H(+) = 2-aminomuconate 6-semialdehyde + CO2 [RHEA:16557]

Pathway: quinolate metabolism (secondary metabolite metabolism) in Cyclopterus lumpus.
